A KEGG organism pathway
Organism: Shewanella frigidimarina (Prokaryotes > Bacteria > other Gammaproteobacteria > Shewanella)
Genes are placed on KEGG's reference pathway by orthology. The organism may not use every step.

## Reaction sequence 1
(1) Oxaloacetate => Phosphoenolpyruvate. ATP + Oxaloacetate <=> ADP + Phosphoenolpyruvate + CO2 (R00341, EC 4.1.1.49). Catalysed by phosphoenolpyruvate carboxykinase (ATP): Sfri_0101.
(2) Phosphoenolpyruvate <=> 2-Phospho-D-glycerate. 2-Phospho-D-glycerate <=> Phosphoenolpyruvate + H2O (R00658, EC 4.2.1.11). Catalysed by enolase 1/2/3: Sfri_1052.
(3) 2-Phospho-D-glycerate <=> 3-Phospho-D-glycerate (R01518, EC 5.4.2.12). Catalysed by 2,3-bisphosphoglycerate-independent phosphoglycerate mutase: Sfri_4021.
(4) 3-Phospho-D-glycerate <=> 3-Phospho-D-glyceroyl phosphate. ATP + 3-Phospho-D-glycerate <=> ADP + 3-Phospho-D-glyceroyl phosphate (R01512, EC 2.7.2.3). Catalysed by phosphoglycerate kinase: Sfri_0649.
(5) 3-Phospho-D-glyceroyl phosphate <=> D-Glyceraldehyde 3-phosphate. D-Glyceraldehyde 3-phosphate + Orthophosphate + NAD+ <=> 3-Phospho-D-glyceroyl phosphate + NADH + H+ (R01061, EC 1.2.1.12). Catalysed by glyceraldehyde 3-phosphate dehydrogenase (phosphorylating): Sfri_1940, Sfri_1942.
(6) D-Glyceraldehyde 3-phosphate <=> Glycerone phosphate (R01015, EC 5.3.1.1). Catalysed by triosephosphate isomerase (TIM): Sfri_0986.
(7) Glycerone phosphate + D-Glyceraldehyde 3-phosphate <=> D-Fructose 1,6-bisphosphate. D-Fructose 1,6-bisphosphate <=> Glycerone phosphate + D-Glyceraldehyde 3-phosphate (R01068, EC 4.1.2.13). Catalysed by fructose-bisphosphate aldolase, class II: Sfri_0650.
(8) D-Fructose 1,6-bisphosphate => D-Fructose 6-phosphate. D-Fructose 1,6-bisphosphate + H2O <=> D-Fructose 6-phosphate + Orthophosphate (R00762, EC 3.1.3.11). Catalysed by fructose-1,6-bisphosphatase I: Sfri_0531.

## Reaction sequence 2
(1) Pyruvate + Thiamin diphosphate => 2-(alpha-Hydroxyethyl)thiamine diphosphate. Pyruvate + Thiamin diphosphate <=> 2-(alpha-Hydroxyethyl)thiamine diphosphate + CO2 (R00014, EC 1.2.4.1). Catalysed by pyruvate dehydrogenase E1 component: Sfri_3777.
(2) 2-(alpha-Hydroxyethyl)thiamine diphosphate + Enzyme N6-(lipoyl)lysine <=> [Dihydrolipoyllysine-residue acetyltransferase] S-acetyldihydrolipoyllysine + Thiamin diphosphate (R03270, EC 1.2.4.1). Catalysed by pyruvate dehydrogenase E1 component: Sfri_3777.
(3) [Dihydrolipoyllysine-residue acetyltransferase] S-acetyldihydrolipoyllysine <=> Acetyl-CoA + Enzyme N6-(dihydrolipoyl)lysine. Acetyl-CoA + Enzyme N6-(dihydrolipoyl)lysine <=> CoA + [Dihydrolipoyllysine-residue acetyltransferase] S-acetyldihydrolipoyllysine (R02569, EC 2.3.1.12). Catalysed by pyruvate dehydrogenase E2 component (dihydrolipoyllysine-residue acetyltransferase): Sfri_3776.
* Alternative to steps 1-3: Pyruvate => Acetyl-CoA. Pyruvate + CoA + NAD+ <=> Acetyl-CoA + CO2 + NADH + H+ (R00209, EC 1.2.1.104). Catalysed by pyruvate dehydrogenase E1 component: Sfri_3777; dihydrolipoyl dehydrogenase: Sfri_3775; pyruvate dehydrogenase E2 component (dihydrolipoyllysine-residue acetyltransferase): Sfri_3776.
(4) Enzyme N6-(dihydrolipoyl)lysine <=> Enzyme N6-(lipoyl)lysine. Enzyme N6-(dihydrolipoyl)lysine + NAD+ <=> Enzyme N6-(lipoyl)lysine + NADH + H+ (R07618, EC 1.8.1.4). Catalysed by dihydrolipoyl dehydrogenase: Sfri_3775.

## Reaction sequence 3 (genes listed for only part of it)
(1) alpha-D-Glucose => alpha-D-Glucose 6-phosphate. Reaction R01786 or R02189 or R09085. No gene is listed for this step.
(2) alpha-D-Glucose 6-phosphate <=> D-Fructose 6-phosphate (R13199, EC 5.3.1.9). Catalysed by glucose-6-phosphate isomerase: Sfri_2901.
(3) D-Fructose 6-phosphate => D-Fructose 1,6-bisphosphate. Reaction R00756 or R05805. No gene is listed for this step.
(4) D-Fructose 1,6-bisphosphate <=> Glycerone phosphate + D-Glyceraldehyde 3-phosphate. Reaction R01068 (Sfri_0650), as in step 7 of reaction sequence 1.
(5) Glycerone phosphate <=> D-Glyceraldehyde 3-phosphate. Reaction R01015 (Sfri_0986), as in step 6 of reaction sequence 1.
(6) D-Glyceraldehyde 3-phosphate <=> 3-Phospho-D-glyceroyl phosphate. Reaction R01061 (Sfri_1940, Sfri_1942), as in step 5 of reaction sequence 1.
(7) 3-Phospho-D-glyceroyl phosphate <=> 3-Phospho-D-glycerate. Reaction R01512 (Sfri_0649), as in step 4 of reaction sequence 1.
(8) 3-Phospho-D-glycerate <=> 2-Phospho-D-glycerate. Reaction R01518 (Sfri_4021), as in step 3 of reaction sequence 1.
(9) 2-Phospho-D-glycerate <=> Phosphoenolpyruvate. Reaction R00658 (Sfri_1052), as in step 2 of reaction sequence 1.
(10) Phosphoenolpyruvate => Pyruvate. ATP + Pyruvate <=> ADP + Phosphoenolpyruvate (R00200, EC 2.7.1.40). Catalysed by pyruvate kinase: Sfri_1890.

## Further reactions
* alpha-D-Glucose <=> beta-D-Glucose (R01602, EC 5.1.3.3). Catalysed by aldose 1-epimerase: Sfri_3669.
* alpha-D-Glucose 6-phosphate <=> beta-D-Glucose 6-phosphate (R02739, EC 5.1.3.15, 5.3.1.9). Catalysed by glucose-6-phosphate 1-epimerase: Sfri_2307; glucose-6-phosphate isomerase: Sfri_2901.
* alpha-D-Glucose 6-phosphate <=> beta-D-Fructose 6-phosphate (R02740, EC 5.3.1.9). Catalysed by glucose-6-phosphate isomerase: Sfri_2901.
* Pyruvate <=> Phosphoenolpyruvate. ATP + Pyruvate + H2O <=> AMP + Phosphoenolpyruvate + Orthophosphate (R00199, EC 2.7.9.2). Catalysed by pyruvate, water dikinase: Sfri_2297.
* Acetate => Acetyl-CoA. ATP + Acetate + CoA <=> AMP + Diphosphate + Acetyl-CoA (R00235, EC 6.2.1.1). Catalysed by acetyl-CoA synthetase: Sfri_1469.
* Ethanol <=> Acetaldehyde. Ethanol + NAD+ <=> Acetaldehyde + NADH + H+ (R00754, EC 1.1.1.1). Catalysed by S-(hydroxymethyl)glutathione dehydrogenase / alcohol dehydrogenase: Sfri_3427, Sfri_4059; acetaldehyde dehydrogenase / alcohol dehydrogenase: Sfri_1898; alcohol dehydrogenase: Sfri_2798, Sfri_3439.
* D-Glucose 1-phosphate <=> alpha-D-Glucose 6-phosphate (R00959, EC 5.4.2.2). Catalysed by phosphoglucomutase: Sfri_1915.
* D-Glucose => alpha-D-Glucose 6-phosphate. Protein N(pi)-phospho-L-histidine + D-Glucose <=> Protein histidine + alpha-D-Glucose 6-phosphate (R02738, EC 2.7.1.199). Catalysed by sugar PTS system EIIA component: Sfri_1767; glucose PTS system EIICB or EIICBA component: Sfri_1264, Sfri_2652.
* Salicin => Salicin 6-phosphate. Protein N(pi)-phospho-L-histidine + Salicin <=> Protein histidine + Salicin 6-phosphate (R04394, EC 2.7.1.-). Catalysed by sugar PTS system EIIA component: Sfri_1767.
* Arbutin => Arbutin 6-phosphate. Protein N(pi)-phospho-L-histidine + Arbutin <=> Protein histidine + Arbutin 6-phosphate (R05132, EC 2.7.1.-). Catalysed by sugar PTS system EIIA component: Sfri_1767.

## Compounds on the reference map, across all species
Pyruvate; Acetyl-CoA; D-Glucose; Acetate; Oxaloacetate; Thiamin diphosphate; Phosphoenolpyruvate; Acetaldehyde; D-Fructose 6-phosphate; D-Glucose 1-phosphate; Glycerone phosphate; D-Glyceraldehyde 3-phosphate; (S)-Lactate; 3-Phospho-D-glycerate; beta-D-Glucose; 3-Phospho-D-glyceroyl phosphate; alpha-D-Glucose; D-Fructose 1,6-bisphosphate; Ethanol; 2-Phospho-D-glycerate; alpha-D-Glucose 6-phosphate; 2,3-Bisphospho-D-glycerate; beta-D-Glucose 6-phosphate; Salicin; 2-(alpha-Hydroxyethyl)thiamine diphosphate; Arbutin; Arbutin 6-phosphate; Salicin 6-phosphate; Enzyme N6-(lipoyl)lysine; Enzyme N6-(dihydrolipoyl)lysine; [Dihydrolipoyllysine-residue acetyltransferase] S-acetyldihydrolipoyllysine

The pathway described above: Glycolysis / Gluconeogenesis - Shewanella frigidimarina
KEGG pathway sfr00010
Class: Metabolism > Carbohydrate metabolism

Glycolysis is the process of converting glucose into pyruvate and generating small amounts of ATP (energy) and NADH (reducing power). It is a central pathway that produces important precursor metabolites: six-carbon compounds of glucose-6P and fructose-6P and three-carbon compounds of glycerone-P, glyceraldehyde-3P, glycerate-3P, phosphoenolpyruvate, and pyruvate. Acetyl-CoA, another important precursor metabolite, is produced by oxidative decarboxylation of pyruvate. When the enzyme genes of this pathway are examined in completely sequenced genomes, the reaction steps of three-carbon compounds from glycerone-P to pyruvate form a conserved core module, which is found in almost all organisms and which sometimes contains operon structures in bacterial genomes. Gluconeogenesis is a synthesis pathway of glucose from noncarbohydrate precursors. It is essentially a reversal of glycolysis with minor variations of alternative paths.

## Modules complete in this genome
* Glycolysis, core module involving three-carbon compounds (M00002)
* Gluconeogenesis, oxaloacetate => fructose-6P (M00003)
* Pyruvate oxidation, pyruvate => acetyl-CoA (M00307)

## Related pathways
* Citrate cycle (TCA cycle); Pentose phosphate pathway; Starch and sucrose metabolism; Pyruvate metabolism; Propanoate metabolism; Carbon fixation by Calvin cycle
